Gut microbiome atlas model msp_0961: Pantothenate and CoA biosynthesis
Organism: unclassified Clostridiales 2 (metagenomic species pangenome msp_0961)
7 reactions.
The model file names no subsystems; reactions are grouped by the subsystem or pathway that their identifiers have in BiGG, VMH, KEGG or MetaCyc, so a group may be only a fragment of its pathway.

1. 2,3-Dihydroxy-3-methylbutanoate:NADP+ oxidoreductase (isomerizing), EC 1.1.1.86
   NADPH + H+ + ALCTT => NADP + 2,3-Dihydroxy-isovalerate  (cytosol)

2. CoA:apo-[acyl-carrier-protein] pantetheinephosphotransferase, EC 2.7.8.7
   CoA + apo-ACP => Adenosine 3-5-bisphosphate + ACP  (cytosol)

3. ATP:pantothenate 4'-phosphotransferase, EC 2.7.1.33
   ATP + PAN => ADP + 4-phosphopantothenate  (cytosol)

4. (R)-4'-Phosphopantothenate:L-cysteine ligase, EC 6.3.2.5
   ATP + L-Cysteine + 4-phosphopantothenate => PPi + AMP + (R)-4'-Phosphopantothenoyl-L-cysteine  (cytosol)

5. N-[(R)-4'-Phosphopantothenoyl]-L-cysteine carboxy-lyase, EC 4.1.1.36
   H+ + (R)-4'-Phosphopantothenoyl-L-cysteine => CO2 + Phosphopantetheine  (cytosol)

6. ATP:pantetheine-4'-phosphate adenylyltransferase, EC 2.7.7.3
   ATP + Phosphopantetheine <=> PPi + Dephospho-CoA  (cytosol)

7. ATP:dephospho-CoA 3'-phosphotransferase, EC 2.7.1.24
   ATP + Dephospho-CoA => ADP + CoA  (cytosol)